# Multi-process regulation > Programmed Cell Death (PCD) system > CPR5-CKI signalling pathway > regulatory nucleoporin (CPR5)

Organism: Oryza sativa ssp. japonica
Source: MapMan bin assignment (PLAZA 5.0)

Genes assigned to this bin (1):
- LOC4330862 (protein CPR-5)

Identifier: 27.2.9.1
Parent bin: Multi-process regulation > Programmed Cell Death (PCD) system > CPR5-CKI signalling pathway
